Delftia acidovorans RAY209
==========================

Carbohydrate-active enzymes of this genome, by CAZy family (locus or protein name [GenBank protein]).
Taxonomy ID: 80866
Lineage: cellular organisms; Bacteria; Pseudomonadati; Pseudomonadota; Betaproteobacteria; Burkholderiales; Comamonadaceae; Delftia
Glycoside Hydrolases (GH) in 18 proteins; GlycosylTransferases (GT) in 37 proteins; Carbohydrate Esterases (CE) in 3 proteins; Carbohydrate-Binding Modules (CBM) in 5 proteins

GH3
  CHL79_03725 [ATH11594.1]
GH23
  CHL79_02845 [ATH11434.1]
  CHL79_02180 [ATH11305.1]
  CHL79_25210 [ATH15487.1]
  CHL79_14180 [ATH13477.1]
  CHL79_04890 [ATH11802.1]
GH73
  CHL79_07770 (FlgJ) [ATH12327.1]
GH102
  CHL79_11965 [ATH16322.1]
GH103
  CHL79_19315 (MltB) [ATH16410.1]
  CHL79_17535 [ATH14100.1]
GH135
  CHL79_05090 [ATH11837.1]
GH166+CE21
  CHL79_05235 [ATH11866.1]
GHnc
  CHL79_20420 [ATH14623.1]
  CHL79_16085 [ATH13836.1]
  CHL79_26940 [ATH15790.1]
  CHL79_23370 [ATH16465.1]
GT2
  CHL79_12105 [ATH13104.1]
  CHL79_08995 [ATH12548.1]
  CHL79_08105 [ATH12391.1]
  CHL79_14480 [ATH13533.1]
  CHL79_01610 [ATH11207.1]
  CHL79_06925 [ATH12176.1]
  CHL79_03210 [ATH11501.1]
  CHL79_12110 [ATH13105.1]
  CHL79_12130 [ATH13107.1]
  CHL79_07215 [ATH16259.1]
GT2+GTnc
  CHL79_14475 [ATH13532.1]
GT4
  CHL79_12120 [ATH16326.1]
  CHL79_17740 [ATH14137.1]
  CHL79_05555 (fragment) [ATH16236.1]
  CHL79_05210 [ATH11861.1]
  CHL79_09000 [ATH12549.1]
  CHL79_05545 [ATH11925.1]
  CHL79_05540 (fragment) [ATH16235.1]
GT4+GT2
  CHL79_05535 [ATH11924.1]
GT9
  CHL79_28325 [ATH16037.1]
GT19
  CHL79_02065 [ATH11287.1]
GT20
  CHL79_06905 [ATH12172.1]
GT28
  CHL79_15165 (MurG) [ATH13664.1]
GT30
  CHL79_26275 [ATH15670.1]
GT41
  CHL79_07815 [ATH12335.1]
  CHL79_07890 [ATH12350.1]
GT51
  CHL79_12260 [ATH13127.1]
  CHL79_03950 (PbpC) [ATH11635.1]
  CHL79_15205 [ATH13672.1]
  CHL79_05410 [ATH11900.1]
GT84+GH189+GH94
  CHL79_28195 [ATH16016.1]
GT104
  CHL79_21215 [ATH14767.1]
GT119
  CHL79_15160 (FtsW) [ATH13663.1]
  CHL79_15230 [ATH13677.1]
GT121
  CHL79_09005 [ATH12550.1]
CE4
  CHL79_17960 [ATH14177.1]
CE11
  CHL79_15195 [ATH13670.1]
CBM13
  CHL79_24880 [ATH16482.1]
CBM50
  CHL79_04555 [ATH11744.1]
  CHL79_02545 [ATH11374.1]
  CHL79_11920 [ATH13072.1]
  CHL79_14365 [ATH13512.1]